Organism: Tarenaya hassleriana
Source: MapMan bin assignment (PLAZA 5.0)

Component ARP4 (1):
THA.LOC104813899

Component YAF9 (1):
THA.LOC104804106

Recruitment factor component SWC4 (1):
THA.LOC104802140

MapMan bin: Chromatin organisation > post-translational histone modification > histone acetylation > NuA4 histone acetyltransferase complex > module shared with NuA4/SWR1 complexes
Identifier: 12.3.1.1.5
Parent bin: Chromatin organisation > post-translational histone modification > histone acetylation > NuA4 histone acetyltransferase complex
Child terms with annotated genes: Chromatin organisation > post-translational histone modification > histone acetylation > NuA4 histone acetyltransferase complex > module shared with NuA4/SWR1 complexes > component ARP4 (1); Chromatin organisation > post-translational histone modification > histone acetylation > NuA4 histone acetyltransferase complex > module shared with NuA4/SWR1 complexes > component YAF9 (1); Chromatin organisation > post-translational histone modification > histone acetylation > NuA4 histone acetyltransferase complex > module shared with NuA4/SWR1 complexes > recruitment factor component SWC4 (1)
